Path2Models BMID000000142359: Aminoacyl-tRNA biosynthesis
Organism: Fervidicoccus fontis (strain DSM 19380 / VKM B-2539 / Kam940)
22 reactions and 25 genes.
The model assigns no subsystems; reactions are grouped by the KEGG pathway of their KEGG reaction, so a group may be only a fragment of its pathway. Arrows are two-way because the pipeline did not curate directions.

1. L-Cysteine:tRNA(Cys) ligase (AMP-forming) (MNXR55176_i), EC 6.1.1.16
   H(+) + ATP + L-cysteine zwitterion + tRNA(Cys) <=> diphosphate(3-) + AMP + L-cysteinyl-tRNA(Cys)  (intracellular)
   Genes: cysS

2. L-glutamate:tRNA(Glu) ligase (AMP-forming) (MNXR48752_i), EC 6.1.1.17, 6.1.1.24
   ATP + L-glutamate + tRNA(Glu) <=> diphosphate(3-) + AMP + L-glutamyl-tRNA(Glu)  (intracellular)
   Genes: FFONT_RS02215

3. Glu-tRNA(Gln):L-glutamine amido-ligase(ADP-forming) (MNXR59559_i), EC 6.3.5.7
   H2O + ATP + L-glutamine zwitterion + L-glutamyl-tRNA(Glu) <=> 2 H(+) + ADP + L-glutamate + Gln-tRNA(Gln) + phosphate  (intracellular)
   Genes: FFONT_RS05980 or FFONT_RS05985 or gatB or gatD or gatE

4. Asp-tRNA(Asn):L-glutamine amido-ligase (ADP-forming) (MNXR36000_i), EC 6.3.5.6
   H2O + ATP + L-glutamine zwitterion + L-aspartyl-tRNA(Asn) <=> 2 H(+) + ADP + L-glutamate + Asn-tRNA(Asn) + phosphate  (intracellular)
   Genes: FFONT_RS05980 or FFONT_RS05985 or gatB

5. L-Asparagine:tRNA(Asn) ligase (AMP-forming) (MNXR48605_i), EC 6.1.1.22
   H(+) + diphosphate(3-) + AMP + Asn-tRNA(Asn) <=> L-asparagine zwitterion + ATP + tRNA(Asn)  (intracellular)
   Genes: asnS

6. L-Isoleucine:tRNA(Ile) ligase (AMP-forming) (MNXR48610_i), EC 6.1.1.5
   H(+) + diphosphate(3-) + AMP + L-isoleucyl-tRNA(Ile) <=> L-isoleucine zwitterion + ATP + tRNA(Ile)  (intracellular)
   Genes: ileS

7. L-Histidine:tRNA(His) ligase (AMP-forming) (MNXR48609_i), EC 6.1.1.21
   H(+) + diphosphate(3-) + AMP + L-histidyl-tRNA(His) <=> L-histidine zwitterion + ATP + tRNA(His)  (intracellular)
   Genes: hisS

8. L-Phenylalanine:tRNA(Ala) ligase (AMP-forming) (MNXR48614_i), EC 6.1.1.20
   H(+) + diphosphate(3-) + AMP + L-phenylalanyl-tRNA(Phe) <=> ATP + tRNA(Phe) + L-phenylalanine  (intracellular)
   Genes: pheT or pheS

9. L-Arginine:tRNA(Arg) ligase (AMP-forming) (MNXR48603_i), EC 6.1.1.19
   2 H(+) + diphosphate(3-) + AMP + Arg-tRNA(Arg) <=> ATP + L-argininium(1+) + tRNA(Arg)  (intracellular)
   Genes: FFONT_RS00710

10. glycine:tRNA(Gly) ligase (AMP-forming) (MNXR48608_i), EC 6.1.1.14
   H(+) + diphosphate(3-) + AMP + glycyl-tRNA(Gly) <=> glycine + ATP + tRNA(Gly)  (intracellular)
   Genes: glyS

11. L-Aspartate:tRNA(Asp) ligase (AMP-forming) (MNXR55086_i), EC 6.1.1.12, 6.1.1.23
   ATP + L-aspartate(1-) + tRNA(Asp) <=> diphosphate(3-) + AMP + L-aspartyl-tRNA(Asn)  (intracellular)
   Genes: aspS

12. L-Serine:tRNA(Ser) ligase (AMP-forming) (MNXR48615_i), EC 6.1.1.11
   H(+) + diphosphate(3-) + AMP + L-seryl-tRNA(Ser) <=> ATP + L-serine + tRNA(Ser)  (intracellular)
   Genes: serS

13. L-serine:tRNASec ligase (AMP-forming) (MNXR60695_i), EC 6.1.1.11
   H(+) + ATP + L-serine + tRNA(Sec) <=> diphosphate(3-) + AMP + L-seryl-tRNA(Sec)  (intracellular)
   Genes: serS

14. L-Methionine:tRNAMet ligase (AMP-forming) (MNXR48613_i), EC 6.1.1.10
   H(+) + diphosphate(3-) + AMP + Met-tRNA(Met) <=> ATP + L-methionine zwitterion + tRNA(Met)  (intracellular)
   Genes: metG

15. L-Valine:tRNAVal ligase (AMP-forming) (MNXR50045_i), EC 6.1.1.9
   H(+) + diphosphate(3-) + AMP + L-valyl-tRNA(Val) <=> L-valine zwitterion + ATP + tRNA(Val)  (intracellular)
   Genes: FFONT_RS05850

16. L-Alanine:tRNA(Ala) ligase (AMP-forming) (MNXR39686_i), EC 6.1.1.7
   H(+) + diphosphate(3-) + AMP + Ala-tRNA(Ala) <=> ATP + L-alanine zwitterion + tRNA(Ala)  (intracellular)
   Genes: alaS

17. L-Lysine:tRNALys ligase (AMP-forming) (MNXR55679_i), EC 6.1.1.6
   H(+) + ATP + L-lysinium(1+) + MNXM95609 <=> diphosphate(3-) + AMP + L-lysyl-tRNA(Lys)  (intracellular)
   Genes: lysS

18. L-Leucine:tRNA(Leu) ligase (AMP-forming) (MNXR48611_i), EC 6.1.1.4
   H(+) + diphosphate(3-) + AMP + Leu-tRNA(Leu) <=> L-leucine zwitterion + ATP + tRNA(Leu)  (intracellular)
   Genes: leuS

19. L-Threonine:tRNA(Thr) ligase (AMP-forming) (MNXR48616_i), EC 6.1.1.3
   H(+) + diphosphate(3-) + AMP + L-threonyl-tRNA(Thr) <=> L-threonine zwitterion + ATP + tRNA(Thr)  (intracellular)
   Genes: thrS

20. L-Tryptophan -tRNA(Trp) ligase (AMP-forming) (MNXR48617_i), EC 6.1.1.2
   H(+) + diphosphate(3-) + AMP + L-tryptophyl-tRNA(Trp) <=> ATP + tRNA(Trp) + L-tryptophan zwitterion  (intracellular)
   Genes: FFONT_RS04435

21. L-Tyrosine:tRNA(Tyr) ligase (AMP-forming) (MNXR39679_i), EC 6.1.1.1
   H(+) + diphosphate(3-) + AMP + L-tyrosyl-tRNA(Tyr) <=> ATP + L-tyrosine zwitterion + tRNA(Tyr)  (intracellular)
   Genes: FFONT_RS05885

22. L-proline:tRNA(Pro) ligase (AMP-forming) (MNXR39691_i), EC 6.1.1.15
   H(+) + diphosphate(3-) + AMP + L-prolyl-tRNA(Pro) <=> L-proline + ATP + tRNA(Pro)  (intracellular)
   Genes: proS